Calcium signaling pathway - Tauraco erythrolophus (red-crested turaco)
KEGG pathway teo04020
Organism: Tauraco erythrolophus (red-crested turaco) (Eukaryotes > Animals > Birds > other Neoaves)
Projected from a reference pathway through KEGG orthologs, so not all of it need apply to this organism.
Class: Environmental Information Processing > Signal transduction

Ca2+ that enters the cell from the outside is a principal source of signal Ca2+. Entry of Ca2+ is driven by the presence of a large electrochemical gradient across the plasma membrane. Cells use this external source of signal Ca2+ by activating various entry channels with widely different properties. The voltage-operated channels (VOCs) are found in excitable cells and generate the rapid Ca2+ fluxes that control fast cellular processes. There are many other Ca2+-entry channels, such as the receptor-operated channels (ROCs), for example the NMDA (N-methyl-D-aspartate) receptors (NMDARs) that respond to glutamate. There also are second-messenger-operated channels (SMOCs) and store-operated channels (SOCs). The other principal source of Ca2+ for signalling is the internal stores that are located primarily in the endoplasmic/sarcoplasmic reticulum (ER/SR), in which inositol-1,4,5-trisphosphate receptors (IP3Rs) or ryanodine receptors (RYRs) regulate the release of Ca2+. The principal activator of these channels is Ca2+ itself and this process of Ca2+-induced Ca2+ release is central to the mechanism of Ca2+ signalling. Various second messengers or modulators also control the release of Ca2+. IP3, which is generated by pathways using different isoforms of phospholipase C (PLCbeta, delta, epsilon, gamma and zeta), regulates the IP3Rs. Cyclic ADP-ribose (cADPR) releases Ca2+ via RYRs. Nicotinic acid adenine dinucleotide phosphate (NAADP) may activate a distinct Ca2+ release mechanism on separate acidic Ca2+ stores. Ca2+ release via the NAADP-sensitive mechanism may also feedback onto either RYRs or IP3Rs. cADPR and NAADP are generated by CD38. This enzyme might be sensitive to the cellular metabolism, as ATP and NADH inhibit it. The influx of Ca2+ from the environment or release from internal stores causes a very rapid and dramatic increase in cytoplasmic calcium concentration, which has been widely exploited for signal transduction. Some proteins, such as troponin C (TnC) involved in muscle contraction, directly bind to and sense Ca2+. However, in other cases Ca2+ is sensed through intermediate calcium sensors such as calmodulin (CALM).

Interactions and regulation (reference wiring, genes placed by orthology):
  Key: -> activation, -| inhibition, => induced expression, =| repressed expression, --- binding, -+- dissociation, ..> indirect effect, -/- lost interaction, ... state change.
  SLC8A1/104372067 [SLC8A] is linked to Sodium cation and Calcium cation (relation type not given)
  Calcium cation is linked to PLCD3/PLCD4/PLCD1 and MCU (relation type not given)
  PLCD3/PLCD4/PLCD1 is linked to ITPR1/ITPR2/ITPR3 via D-myo-Inositol 1,4,5-trisphosphate
  PLCD3/PLCD4/PLCD1 is linked to PRKCA/PRKCB via Diacylglycerol
  ITPR1/ITPR2/ITPR3 is linked to Calcium cation (relation type not given)
  PRKCA/PRKCB is linked to Calcium cation (relation type not given)
  CHRM3 group (CHRM3, CHRM5, ADRB2, DRD1, HRH2, HTR4, HTR5A, HTR6, HTR7, ADORA2A, ADORA2B, DRD5, 104381010 [HRH2], 104369838 [HTR5], 104383911 [HTR7], 104370420 [DRD5], 104370671 [DRD5]) -> GNAS/GNAL
  GNAS/GNAL -> ADCY1 group (ADCY1, ADCY3, ADCY7, ADCY8, ADCY9)
  ADCY1 group is linked to PRKACB via 3',5'-Cyclic AMP
  PRKACB -| PLN (phosphorylation)
  PLN -| ATP2A2
  ATP2A2 is linked to Calcium cation (relation type not given)
  ATP2B4/ATP2B1/ATP2B2 is linked to Calcium cation (relation type not given)
  STIM2 -> ORAI1/ORAI2
  ORAI1/ORAI2 is linked to Calcium cation (relation type not given)
  SLN -| ATP2A2
  The complex of VDAC1/VDAC2/VDAC3 + PPIF + SLC25A6 group (SLC25A6, SLC25A31, SLC25A5, SLC25A4) is linked to Calcium cation (relation type not given)
  TNNC1 is linked to Calcium cation (relation type not given)
  CACNA1D/CACNA1S is linked to Calcium cation (relation type not given)
  CACNA1D/CACNA1S -> RYR2/RYR3
  RYR2/RYR3 is linked to Calcium cation (relation type not given)
  CACNA1B/CACNA1E is linked to Calcium cation (relation type not given)
  CACNA1H/CACNA1I is linked to Calcium cation (relation type not given)
  CHRNA7 group (CHRNA7, GRIN1, GRIN2A, GRIN2B, GRIN3A, P2RX1, P2RX4, P2RX5, P2RX6, 104380186 [CHRNA7], 104373360 [P2RX7]) is linked to Calcium cation (relation type not given)
  PHKG1 group (PHKG1, PHKA1, PHKB, PHKA2) --- CALML4/CALM1/CALM2
  CALML4/CALM1/CALM2 -> MYLK/MYLK3/MYLK4; PDE1A; ADCY1/ADCY3/ADCY8
  CALML4/CALM1/CALM2 is linked to Calcium cation (relation type not given)
  CALML4/CALM1/CALM2 --- NOS1/NOS2
  PPP3CC/PPP3CB/PPP3R1 --- CALML4/CALM1/CALM2
  PPP3CC/PPP3CB/PPP3R1 -> NFATC2/NFATC3/104383464 [NFATC1]; TFEB (dephosphorylation)
  CAMK1D group (CAMK1D, CAMK1G, CAMK2A, CAMK2G, CAMK4) --- CALML4/CALM1/CALM2
  EGF group (EGF, PDGFA, PDGFB, PDGFC, PDGFD, FGF1, FGF6, FGF8, FGF20, FGF5, FGF3, FGF18, FGF9, FGF7, FGF10, FGF16, FGF23, VEGFA, VEGFC, VEGFD, NGF, HGF, MST1, GDNF, 104383822 [VEGFC_D]) -> EGFR group (EGFR, ERBB4, PDGFRA, PDGFRB, FGFR2, FGFR3, FGFR4, FLT1, FLT4, KDR, NTRK3, MET, RET)
  EGFR group -> PLCG1/PLCG2/104383879 [PLCG1]
  PLCG1/PLCG2/104383879 [PLCG1] is linked to ITPR1/ITPR2/ITPR3 via D-myo-Inositol 1,4,5-trisphosphate
  PLCG1/PLCG2/104383879 [PLCG1] is linked to PRKCA/PRKCB via Diacylglycerol
  F2R group (F2R, BDKRB1, BDKRB2, CHRM2, CHRM3, ADRA1A, ADRA1B, ADRA1D, HRH1, HTR2B, HTR2A, HTR2C, AGTR1, GRPR, CCKAR, CXCR4, EDNRA, EDNRB, TACR1, TACR2, TACR3, AVPR1B, OXTR, LHCGR, PTGFR, TBXA2R, PTAFR, TRHR, CYSLTR1, CYSLTR2, GRM1, 104378739 [EDNRB], 104379765 [TRHR]) -> GNA11
  GNA11 -> PLCB1/PLCB2/PLCB4
  PLCB1/PLCB2/PLCB4 is linked to ITPR1/ITPR2/ITPR3 via D-myo-Inositol 1,4,5-trisphosphate
  PLCB1/PLCB2/PLCB4 is linked to PRKCA/PRKCB via Diacylglycerol
  PLCE1 is linked to ITPR1/ITPR2/ITPR3 via D-myo-Inositol 1,4,5-trisphosphate
  PLCE1 is linked to PRKCA/PRKCB via Diacylglycerol
  PLCE1 is linked to 3',5'-Cyclic AMP (relation type not given)
  PLCZ1 is linked to ITPR1/ITPR2/ITPR3 via D-myo-Inositol 1,4,5-trisphosphate
  PLCZ1 is linked to PRKCA/PRKCB via Diacylglycerol
  CASQ2 --- the complex of TRDN + ASPH + RYR2/RYR3
  PTK2B is linked to Calcium cation (relation type not given)
  CD38 is linked to RYR2/RYR3 via Cyclic ADP-ribose
  CD38 is linked to ATP and NADH (relation type not given)
  CD38 is linked to TPCN1/TPCN2 via Nicotinic acid adenine dinucleotide phosphate
  TPCN1/TPCN2 is linked to Calcium cation (relation type not given)
  SPHK1 is linked to Sphingosine 1-phosphate (relation type not given)
  1-Phosphatidyl-1D-myo-inositol 3,5-bisphosphate is linked to TPCN1/TPCN2 and MCOLN2/MCOLN3 (relation type not given)
  MCOLN2/MCOLN3 is linked to Calcium cation (relation type not given)
  ITPKA is linked to Calcium cation (relation type not given)

Genes:
  FGF6 (104369626): fibroblast growth factor 6 [K04358]
  104369838: 5-hydroxytryptamine receptor 5 [K04161]
  FGF8 (104369906): fibroblast growth factor 8 [K04358]
  EDNRA (104370079): endothelin receptor type A [K04197]
  PHKA1 (104370102): phosphorylase b kinase regulatory subunit alpha, skeletal muscle isoform [K07190]
  P2RX1 (104370211): P2X purinoceptor 1 [K05215]
  FGF23 (104370368): fibroblast growth factor 23 [K22428]
  PTAFR (104370376): platelet-activating factor receptor [K04279]
  104370420: dopamine receptor D5 [K05840]
  VDAC1 (104370592): voltage-dependent anion-selective channel protein 1 [K05862]
  PRKACB (104370618): cAMP-dependent protein kinase catalytic subunit beta isoform X1 [K04345; EC 2.7.11.11]
  104370671: dopamine receptor D5 [K05840]
  PPIF (104370736): peptidyl-prolyl cis-trans isomerase F, mitochondrial [K09565; EC 5.2.1.8]
  GRIN3A (104370902): glutamate receptor ionotropic, NMDA 3A [K05213]
  MYLK (104371064): myosin light chain kinase, smooth muscle [K00907; EC 2.7.11.18]
  TNNC1 (104371070): troponin C, slow skeletal and cardiac muscles isoform X1 [K05865]
  ADCY7 (104371518): adenylate cyclase type 7 [K08047; EC 4.6.1.1]
  CXCR4 (104371655): C-X-C chemokine receptor type 4 [K04189]
  ORAI1 (104371665): calcium release-activated calcium channel protein 1 [K16056]
  FLT4 (104371787): LOW QUALITY PROTEIN: vascular endothelial growth factor receptor 3-like [K05097; EC 2.7.10.1]
  ADCY1 (104371857): adenylate cyclase type 1 [K08041; EC 4.6.1.1]
  PHKG1 (104371871): phosphorylase b kinase gamma catalytic chain, skeletal muscle/heart isoform isoform X1 [K00871; EC 2.7.11.19]
  104372067: sodium/calcium exchanger 3 [K05849]
  SLC8A1 (104372204): sodium/calcium exchanger 1 [K05849]
  PPP3R1 (104372255): calcineurin subunit B type 1 [K06268]
  ADRA1D (104372259): alpha-1D adrenergic receptor [K04137]
  TACR3 (104372303): neuromedin-K receptor [K04224]
  HTR2B (104372371): 5-hydroxytryptamine receptor 2B [K04157]
  CYSLTR2 (104372386): cysteinyl leukotriene receptor 2 [K04323]
  AVPR1B (104372450): LOW QUALITY PROTEIN: vasopressin V1b receptor [K04227]
  TFEB (104372467): LOW QUALITY PROTEIN: transcription factor EB [K15590]
  PTGFR (104372547): prostaglandin F2-alpha receptor isoform X1 [K04262]
  SLC25A6 (104372566): ADP/ATP translocase 3 [K05863]
  FGFR2 (104372618): fibroblast growth factor receptor 2 [K05093; EC 2.7.10.1]
  ORAI2 (104372635): protein orai-2 [K16057]
  CACNA1H (104372732): voltage-dependent calcium channel T type alpha-1H [K04855]
  PLCD3 (104372831): 1-phosphatidylinositol 4,5-bisphosphate phosphodiesterase delta-3 [K05857; EC 3.1.4.11]
  F2R (104372981): proteinase-activated receptor 1 [K03914]
  TRHR (104373035): thyrotropin-releasing hormone receptor [K04282]
  NFATC2 (104373066): nuclear factor of activated T-cells, cytoplasmic 2 [K17332]
  AGTR1 (104373078): type-1 angiotensin II receptor [K04166]
  PLCB1 (104373337): LOW QUALITY PROTEIN: 1-phosphatidylinositol 4,5-bisphosphate phosphodiesterase beta-1-like [K05858; EC 3.1.4.11]
  104373360: P2X purinoceptor 7 [K05220]
  MET (104373369): hepatocyte growth factor receptor [K05099; EC 2.7.10.1]
  TPCN2 (104373393): two pore calcium channel protein 2 [K14077]
  ADCY9 (104373465): adenylate cyclase type 9 [K08049; EC 4.6.1.1]
  PPP3CC (104373511): serine/threonine-protein phosphatase 2B catalytic subunit gamma isoform [K04348; EC 3.1.3.16]
  STIM2 (104373722): stromal interaction molecule 2 [K18196]
  PDGFA (104373725): platelet-derived growth factor subunit A [K04359]
  CALML4 (104373761): calmodulin-like protein 4 [K02183]
  SLC25A31 (104373835): LOW QUALITY PROTEIN: ADP/ATP translocase 4 [K05863]
  CHRNA7 (104373843): neuronal acetylcholine receptor subunit alpha-7 [K04809]
  GNAL (104373979): guanine nucleotide-binding protein G(olf) subunit alpha isoform X1 [K04633]
  DRD5 (104373991): D(1B) dopamine receptor [K05840]
  P2RX5 (104374004): P2X purinoceptor 5 [K05219]
  PLCZ1 (104374026): 1-phosphatidylinositol 4,5-bisphosphate phosphodiesterase zeta-1 [K05861; EC 3.1.4.11]
  PDGFRA (104374063): platelet-derived growth factor receptor alpha [K04363; EC 2.7.10.1]
  CACNA1B (104374196): voltage-dependent calcium channel N type alpha-1B [K04849]
  HRH2 (104374278): histamine H2 receptor [K04150]
  FGFR4 (104374292): LOW QUALITY PROTEIN: fibroblast growth factor receptor 4-like [K05095; EC 2.7.10.1]
  FGF20 (104374534): fibroblast growth factor 20 [K04358]
  SLC25A5 (104374558): ADP/ATP translocase 2 [K05863]
  MYLK3 (104374567): myosin light chain kinase 3 [K00907; EC 2.7.11.18]
  VDAC3 (104374605): voltage-dependent anion-selective channel protein 3 isoform X1 [K15041]
  MCOLN2 (104374643): mucolipin-2 [K04993]
  ITPR2 (104374801): inositol 1,4,5-triphosphate receptor type 2 [K04959]
  CASQ2 (104374824): calsequestrin 2 [K23445]
  PLCE1 (104375099): LOW QUALITY PROTEIN: 1-phosphatidylinositol 4,5-bisphosphate phosphodiesterase epsilon-1 [K05860; EC 3.1.4.11]
  EGF (104375183): pro-epidermal growth factor [K04357]
  HTR2A (104375207): 5-hydroxytryptamine receptor 2A [K04157]
  EDNRB (104375268): endothelin receptor type B [K04198]
  PRKCA (104375480): protein kinase C alpha type [K02677; EC 2.7.11.13]
  ATP2A2 (104375551): sarcoplasmic/endoplasmic reticulum calcium ATPase 2 [K05853; EC 7.2.2.10]
  FGF5 (104375756): fibroblast growth factor [K04358]
  FLT1 (104375806): vascular endothelial growth factor receptor 1 [K05096; EC 2.7.10.1]
  NOS2 (104375919): nitric oxide synthase, inducible [K13241; EC 1.14.13.39]
  SPHK1 (104376105): sphingosine kinase 1-like [K04718; EC 2.7.1.91]
  CHRM5 (104376166): muscarinic acetylcholine receptor M5 [K04133]
  GNA11 (104376190): guanine nucleotide-binding protein subunit alpha-11 isoform X1 [K04635]
  PPP3CB (104376196): serine/threonine-protein phosphatase 2B catalytic subunit beta isoform isoform X1 [K04348; EC 3.1.3.16]
  PLCB2 (104376224): 1-phosphatidylinositol 4,5-bisphosphate phosphodiesterase beta-2 [K05858; EC 3.1.4.11]
  CHRM3 (104376311): muscarinic acetylcholine receptor M3 [K04131]
  VEGFA (104376344): vascular endothelial growth factor A [K05448]
  ADCY8 (104376345): adenylate cyclase type 8 [K08048; EC 4.6.1.1]
  ITPKA (104376354): inositol-trisphosphate 3-kinase A [K00911; EC 2.7.1.127]
  PLCD4 (104376361): 1-phosphatidylinositol 4,5-bisphosphate phosphodiesterase delta-4 [K05857; EC 3.1.4.11]
  TRDN (104376384): triadin [K23449]
  SLC25A4 (104376569): ADP/ATP translocase 1-like [K05863]
  PHKB (104376709): phosphorylase b kinase regulatory subunit beta isoform X1 [K07190]
  FGF1 (104376738): fibroblast growth factor 1 isoform X1 [K18496]
  PTK2B (104376880): protein-tyrosine kinase 2-beta [K05871; EC 2.7.10.2]
  OXTR (104376884): oxytocin receptor [K04229]
  FGF3 (104376905): fibroblast growth factor 3 [K04358]
  MCOLN3 (104376920): mucolipin-3 [K04994]
  CD38 (104376962): ADP-ribosyl cyclase/cyclic ADP-ribose hydrolase 1 [K01242; EC 3.2.2.6, 2.4.99.20]
  VEGFC (104376966): vascular endothelial growth factor C [K05449]
  CHRM2 (104376968): muscarinic acetylcholine receptor M2 [K04130]
  TRDN (104377037): triadin [K23449]
  PDGFRB (104377141): platelet-derived growth factor receptor beta [K05089; EC 2.7.10.1]
  ITPR1 (104377352): inositol 1,4,5-trisphosphate receptor type 1 isoform X1 [K04958]
  KDR (104377371): LOW QUALITY PROTEIN: vascular endothelial growth factor receptor 2-like [K05098; EC 2.7.10.1]
  TBXA2R (104377575): LOW QUALITY PROTEIN: thromboxane A2 receptor [K04264]
  RET (104377668): proto-oncogene tyrosine-protein kinase receptor Ret [K05126; EC 2.7.10.1]
  PLN (104377751): cardiac phospholamban [K05852]
  PLCB4 (104378121): 1-phosphatidylinositol 4,5-bisphosphate phosphodiesterase beta-4 isoform X1 [K05858; EC 3.1.4.11]
  ITPR3 (104378141): inositol 1,4,5-trisphosphate receptor type 3 [K04960]
  ATP2B4 (104378165): LOW QUALITY PROTEIN: plasma membrane calcium-transporting ATPase 1-like [K05850; EC 7.2.2.10]
  CALM1 (104378169): LOW QUALITY PROTEIN: calmodulin-A-like [K02183]
  PDGFB (104378230): platelet-derived growth factor subunit B [K17386]
  VDAC2 (104378408): voltage-dependent anion-selective channel protein 2 isoform X1 [K15040]
  NOS1 (104378429): LOW QUALITY PROTEIN: nitric oxide synthase, brain-like [K13240; EC 1.14.13.39]
  104378739: endothelin receptor type B [K04198]
  CAMK4 (104378921): calcium/calmodulin-dependent protein kinase type IV-like [K05869; EC 2.7.11.17]
  FGFR3 (104378928): fibroblast growth factor receptor 3 [K05094; EC 2.7.10.1]
  MYLK4 (104378966): myosin light chain kinase 3-like [K00907; EC 2.7.11.18]
  EGFR (104379087): epidermal growth factor receptor [K04361; EC 2.7.10.1]
  ATP2B1 (104379331): plasma membrane calcium-transporting ATPase 1 isoform X1 [K05850; EC 7.2.2.10]
  CAMK1D (104379429): calcium/calmodulin-dependent protein kinase type 1D-like [K08794; EC 2.7.11.17]
  HGF (104379562): hepatocyte growth factor [K05460]
  CACNA1D (104379566): voltage-dependent L-type calcium channel subunit alpha-1D [K04851]
  CACNA1E (104379659): voltage-dependent calcium channel R type alpha-1E [K04852]
  CAMK2A (104379757): calcium/calmodulin-dependent protein kinase type II subunit alpha [K04515; EC 2.7.11.17]
  104379765: thyrotropin-releasing hormone receptor [K04282]
  HTR7 (104379770): 5-hydroxytryptamine receptor 7 [K04163]
  FGF18 (104379925): fibroblast growth factor 18 [K04358]
  PDGFC (104379972): platelet-derived growth factor C [K05450]
  LHCGR (104380019): lutropin-choriogonadotropic hormone receptor [K04248]
  CACNA1S (104380113): voltage-dependent L-type calcium channel subunit alpha-1S [K04857]
  104380186: nicotinic acetylcholine receptor alpha-7 [K04809]
  GRIN2A (104380201): glutamate receptor ionotropic, NMDA 2A [K05209]
  CALM2 (104380321): calmodulin-A-like [K02183]
  BDKRB2 (104380391): B2 bradykinin receptor [K03916]
  BDKRB1 (104380392): B1 bradykinin receptor [K03915]
  HTR6 (104380678): LOW QUALITY PROTEIN: 5-hydroxytryptamine receptor 6 [K04162]
  CAMK1G (104380691): calcium/calmodulin-dependent protein kinase type 1G [K08794; EC 2.7.11.17]
  ATP2B2 (104380697): plasma membrane calcium-transporting ATPase 2 isoform X1 [K05850; EC 7.2.2.10]
  GRPR (104380745): gastrin-releasing peptide receptor [K04169]
  TACR2 (104380837): substance-K receptor [K04223]
  PLCD1 (104381006): 1-phosphatidylinositol 4,5-bisphosphate phosphodiesterase delta-1 [K05857; EC 3.1.4.11]
  104381010: histamine receptor H2 [K04150]
  TACR1 (104381065): LOW QUALITY PROTEIN: substance-P receptor [K04222]
  PLCG2 (104381078): LOW QUALITY PROTEIN: 1-phosphatidylinositol 4,5-bisphosphate phosphodiesterase gamma-2 [K05859; EC 3.1.4.11]
  ADCY3 (104381100): LOW QUALITY PROTEIN: adenylate cyclase type 3 [K08043; EC 4.6.1.1]
  FGF9 (104381159): fibroblast growth factor [K04358]
  CAMK2G (104381196): calcium/calmodulin-dependent protein kinase type II subunit gamma-like [K04515; EC 2.7.11.17]
  PLCG1 (104381212): 1-phosphatidylinositol 4,5-bisphosphate phosphodiesterase gamma-1 [K01116; EC 3.1.4.11]
  HTR5A (104381234): 5-hydroxytryptamine receptor 5A [K04161]
  GDNF (104381365): glial cell line-derived neurotrophic factor isoform X1 [K05452]
  HTR4 (104381474): 5-hydroxytryptamine receptor 4 [K04160]
  GRIN1 (104381528): glutamate receptor ionotropic, NMDA 1 [K05208]
  DRD1 (104381644): D(1A) dopamine receptor [K04144]
  HRH1 (104381668): histamine H1 receptor [K04149]
  PHKA2 (104381669): phosphorylase kinase alpha/beta subunit [K07190]
  VEGFD (104381828): vascular endothelial growth factor D [K05449]
  NFATC3 (104381879): LOW QUALITY PROTEIN: nuclear factor of activated T-cells, cytoplasmic 3-like [K17333]
  ADRA1B (104381888): alpha-1B adrenergic receptor [K04136]
  RYR2 (104382102): ryanodine receptor 2 [K04962]
  NTRK3 (104382242): NT-3 growth factor receptor [K05101; EC 2.7.10.1]
  GRIN2B (104382258): glutamate receptor ionotropic, NMDA 2B [K05210]
  FGF7 (104382278): fibroblast growth factor [K04358]
  ADRA1A (104382418): alpha-1A adrenergic receptor [K04135]
  SLN (104382622): sarcolipin [K22642]
  P2RX6 (104382646): P2X purinoceptor 6 [K05221]
  HTR2C (104382709): 5-hydroxytryptamine receptor 2C [K04157]
  ADRB2 (104382737): beta-2 adrenergic receptor [K04142]
  PDGFD (104382755): platelet-derived growth factor D [K05450]
  NGF (104383170): beta-nerve growth factor [K02582]
  PDE1A (104383187): calcium/calmodulin-dependent 3',5'-cyclic nucleotide phosphodiesterase 1A [K13755; EC 3.1.4.17]
  FGF10 (104383200): fibroblast growth factor [K04358]
  FGF16 (104383257): fibroblast growth factor 16 [K04358]
  P2RX4 (104383384): P2X purinoceptor 4 [K05218]
  104383464: nuclear factor of activated T-cells, cytoplasmic 1-like [K04446]
  RYR3 (104383495): ryanodine receptor 3 [K04963]
  TPCN1 (104383611): two pore calcium channel protein 1 [K16896]
  GRM1 (104383678): metabotropic glutamate receptor 1 [K04603]
  CYSLTR1 (104383744): cysteinyl leukotriene receptor 1 [K04322]
  104383822: vascular endothelial growth factor C/D [K05449]
  104383879: LOW QUALITY PROTEIN: 1-phosphatidylinositol 4,5-bisphosphate phosphodiesterase gamma-1-like [K01116; EC 3.1.4.11]
  104383911: 5-hydroxytryptamine receptor 7 [K04163]
  ERBB4 (104383971): receptor tyrosine-protein kinase erbB-4 [K05085; EC 2.7.10.1]
  MST1 (104384123): LOW QUALITY PROTEIN: hepatocyte growth factor-like protein [K23441]
  MCU (104384245): LOW QUALITY PROTEIN: calcium uniporter protein, mitochondrial [K20858]
  CCKAR (104384323): cholecystokinin receptor type A [K04194]
  ADORA2A (104384424): adenosine receptor A2a [K04266]
  ADORA2B (104384451): adenosine receptor A2b [K04267]
  PRKCB (104384465): protein kinase C beta type [K19662; EC 2.7.11.13]
  GNAS (104384533): guanine nucleotide-binding protein G(s) subunit alpha isoforms short isoform X1 [K04632]
  ASPH (104384603): aspartyl/asparaginyl beta-hydroxylase [K00476; EC 1.14.11.16]
  CACNA1I (104384703): voltage-dependent calcium channel T type alpha-1I [K04856]
  PDE1A (104384724): calcium/calmodulin-dependent 3',5'-cyclic nucleotide phosphodiesterase 1A-like [K13755; EC 3.1.4.17]

Compounds on the reference map, across all species:
ATP; NADH; Calcium cation; Diacylglycerol; 3',5'-Cyclic AMP; D-myo-Inositol 1,4,5-trisphosphate; Sodium cation; Sphingosine 1-phosphate; 1-Phosphatidyl-1D-myo-inositol 3,5-bisphosphate; Cyclic ADP-ribose; Nicotinic acid adenine dinucleotide phosphate

Related pathways:
  MAPK signaling pathway; Phosphatidylinositol signaling system; Apoptosis
